L-valine degradation in Brachionus plicatilis

Class: Amino-acid degradation. Proteins placed by automatic annotation (unreviewed entries).

Member: 3-hydroxyisobutyrate dehydrogenase (EC 1.1.1.31). Genes: BpHYR1_020248 (A0A3M7QJ39)
  3-hydroxy-2-methylpropanoate + NAD(+) = 2-methyl-3-oxopropanoate + NADH + H(+) [RHEA:17681]
Member: 3-hydroxyisobutyryl-CoA hydrolase (EC 3.1.2.4). Genes: BpHYR1_053089 (A0A3M7P2E3)
  3-hydroxy-2-methylpropanoyl-CoA + H2O = 3-hydroxy-2-methylpropanoate + CoA + H(+) [RHEA:20888]
